DUMP biosynthesis in Pyrococcus yayanosii CH1

Class: Pyrimidine metabolism. Proteins placed by automatic annotation (unreviewed entries).

Sub-pathway: dUMP from dCTP (dUTP route)
Step 1 of 2: dCTP deaminase (EC 3.5.4.13). Genes: dcd (PYCH_18220, F8AEG1)
  dCTP + H2O + H(+) = dUTP + NH4(+) [RHEA:22680]
